Cysteine and methionine metabolism in Citrobacter europaeus
Subsystem of 1914243.6 (emmamglass/ProbioticsAndWomensHealth), a genome-scale metabolic model of Citrobacter europaeus. It holds 32 reactions and 47 genes.
The model file names no subsystems; reactions are grouped by the subsystem or pathway that their identifiers have in BiGG, VMH, KEGG or MetaCyc, so a group may be only a fragment of its pathway.
Identifiers like cbra:A6J81_20955 are KEGG genes, often of other species, which seem to stand in for this genome's matching genes.

1. L-Cystine L-Cysteine-Lyase (Deaminating), EC 4.4.1.1, 4.4.1.8
   L-Cystine + H2O <=> Thiocysteine + NH3 + Pyruvate  (cytosol)
   Genes: cbra:A6J81_20955 or cbra:A6J81_03685 or cbra:A6J81_15435 or cbra:A6J81_23080 or cbra:A6J81_13810

2. 3-Mercaptopyruvate:cyanide sulfurtransferase, EC 2.8.1.2
   Sulfite + Mercaptopyruvate <=> Pyruvate + H2S2O3  (cytosol)
   Genes: ipo:Ilyop_2771 or afri:E3E15_07200 or cbra:A6J81_23750

3. O3-Acetyl-L-serine acetate-lyase (adding hydrogen sulfide), EC 2.5.1.47, 2.5.1.48
   H2S2O3 + O-Acetyl-L-serine <=> S-sulfocysteine + Acetate + H+  (cytosol)
   Genes: cpot:FOB25_18325

4. Homoserine O-Succinyltransferase, EC 2.3.1.46
   Succinyl-CoA + L-Homoserine => O-Succinyl-L-homoserine + CoA  (cytosol)
   Genes: cbra:A6J81_15625

5. METBALT-RXN, EC 2.5.1.48, 4.3.1.-
   H2O + O-Succinyl-L-homoserine => NH3 + Succinate + H+ + 2-Oxobutyrate  (cytosol)
   Genes: cbra:A6J81_16015

6. O-Succinylhomoserine (Thiol)-Lyase, EC 2.5.1.48, 4.2.99.9
   L-Cysteine + O-Succinyl-L-homoserine => Succinate + H+ + (2R)-2-azaniumyl-4-{[(2R)-2-azaniumyl-2-carboxylatoethyl]sulfanyl}butanoate  (cytosol)
   Genes: cbra:A6J81_16015

7. Beta-cystathionase, EC 4.4.1.8
   (2R)-2-azaniumyl-4-{[(2R)-2-azaniumyl-2-carboxylatoethyl]sulfanyl}butanoate + H2O => Homocysteine + NH3 + Pyruvate  (cytosol)
   Genes: cbra:A6J81_20955 or cbra:A6J81_03685 or cbra:A6J81_15435 or cbra:A6J81_23080 or cbra:A6J81_13810

8. 5-Methyltetrahydrofolate:L-homocysteine S-methyltransferase, EC 2.1.1.13
   5-Methyltetrahydrofolate + Homocysteine <=> L-Methionine + Tetrahydrofolate  (cytosol)
   Genes: daa:AKL17_2636 or cbra:A6J81_15600

9. L-Methionine methanethiol-lyase (deaminating), EC 4.4.1.11
   L-Methionine + H2O => 2-Oxobutyrate + MTTL + NH3  (cytosol)
   Genes: cfq:C2U38_00210 or cbi:CLJ_B0032

10. 2-keto-4-methylthiobutyrate transamination, EC 2.6.1.5, 2.6.1.57
   4-methylthio 2-oxobutyrate + L-Glutamate <=> 2-Oxoglutarate + L-Methionine  (cytosol)
   Genes: cbra:A6J81_15330

11. L-Cysteate:2-oxoglutarate aminotransferase, EC 2.6.1.1
   L-Cysteate + 2-Oxoglutarate <=> 3-Sulfopyruvate + L-Glutamate  (cytosol)
   Genes: cbra:A6J81_08125

12. 3-Sulfino-L-Alanine:2-Oxoglutarate Aminotransferase, EC 2.6.1.1
   3-Sulfinoalanine + 2-Oxoglutarate <=> 3-Sulfinopyruvate + L-Glutamate  (cytosol)
   Genes: cbra:A6J81_08125

13. CGT, EC 2.6.1.1, 2.6.1.3
   L-Glutamate + Mercaptopyruvate <=> 2-Oxoglutarate + L-Cysteine  (cytosol)
   Genes: cbra:A6J81_08125

14. L-Cysteine Hydrogen-Sulfide-Lyase (Deaminating; Pyruvate-Forming), EC 4.1.99.1, 4.4.1.1, 4.4.1.28
   L-Cysteine + H2O => H2S + NH3 + Pyruvate + H+  (cytosol)
   Genes: cbra:A6J81_20955 or cbra:A6J81_03685 or cbra:A6J81_15435 or mvu:Metvu_0638 or cbra:A6J81_23080 or cbra:A6J81_13810

15. Cysteine Synthase, EC 2.5.1.47, 2.5.1.65
   H2S + O-Acetyl-L-serine => Acetate + L-Cysteine  (cytosol)
   Genes: cbra:A6J81_24250 or pfla:Pflav_073950 or cbra:A6J81_10970

16. O-Acetyl-L-Homoserine Succinate-Lyase (Adding Cysteine), EC 2.5.1.48
   L-Cysteine + O-Acetyl-L-homoserine => Acetate + H+ + Cystathionine  (cytosol)
   Genes: cbra:A6J81_16015

17. O-Acetyl-L-Homoserine:Hydrogen Sulfide S-(3-Amino-3-Carboxypropyl)Transferase, EC 2.5.1.49, 4.2.99.10
   H2S + O-Acetyl-L-homoserine => Acetate + Homocysteine  (cytosol)
   Genes: mgy:MGMSRv2__0393

18. S-Adenosyl-L-methionine:L-homocysteine S-methyltransferase, EC 2.1.1.10
   S-Adenosyl-L-methionine + Homocysteine => S-Adenosyl-homocysteine + L-Methionine + H+  (cytosol)
   Genes: cbra:A6J81_11460

19. S-Adenosyl-L-homocysteine homocysteinylribohydrolase, EC 3.2.2.9
   S-Adenosyl-homocysteine + H2O <=> S-Ribosylhomocysteine + Adenine  (cytosol)
   Genes: cbra:A6J81_12560

20. 5'-methylthioadenosine nucleosidase, EC 3.2.2.16, 3.2.2.9
   5-Methylthioadenosine + H2O <=> 5-Methylthio-D-ribose + Adenine  (cytosol)
   Genes: cbra:A6J81_12560

21. S-(5-deoxy-D-ribos-5-yl)-L-homocysteine homocysteine-lyase[(4S)-4,5-dihydroxypentan-2,3-dione-forming], EC 4.4.1.21
   S-Ribosylhomocysteine => N-(3-Oxododecanoyl)homoserine lactone + Homocysteine  (cytosol)
   Genes: cbra:A6J81_22795

22. 5-Methyltetrahydropteroyltriglutamate---Homocysteine S-Methyltransferase, EC 2.1.1.14
   Homocysteine + 5-Methyltetrahydropteroyltri-L-glutamate => L-Methionine + Tetrahydropteroyltri-L-glutamate  (cytosol)
   Genes: cbra:A6J81_16660

23. Methionine Adenosyltransferase, EC 2.5.1.6
   H2O + ATP + L-Methionine => Phosphate + PPi + S-Adenosyl-L-methionine + H+  (cytosol)
   Genes: cbra:A6J81_21330

24. DNA (cytosine-5-)-methyltransferase, EC 2.1.1.37
   DNA cytosine + S-Adenosyl-L-methionine <=> DNA 5-methylcytosine + S-Adenosyl-homocysteine + H+  (cytosol)
   Genes: dsw:QR90_05065 or echg:FY206_05140 or pdis:D8B20_10220 or amij:EQM06_00700 or sgq:SGLAD_v1c04160 or cbra:A6J81_01290 or cfq:C2U38_24080 or azi:AzCIB_0130

25. L-methionine:oxidized-thioredoxin S-oxidoreductase, EC 1.8.4.13, 1.8.4.14
   H2O + L-Methionine + trdox <=> L-Methionine S-oxide + trdrd  (cytosol)
   Genes: cbra:A6J81_02280

26. (R)-2-hydroxyacid:NAD+ oxidoreductase, EC 1.1.1.272, 1.1.1.337
   (2R)-3-Sulfolactate + NAD <=> NADH + H+ + 3-Sulfopyruvate  (cytosol)
   Genes: cbra:A6J81_19700

27. Acetyl-CoA:L-homoserine O-acetyltransferase, EC 2.3.1.31
   Acetyl-CoA + L-Homoserine => O-Acetyl-L-homoserine + CoA  (cytosol)
   Genes: cbra:A6J81_15625

28. 3-Mercaptolactate:NAD+ oxidoreductase, EC 1.1.1.27
   3-Mercaptolactate + NAD <=> Mercaptopyruvate + NADH + H+  (cytosol)
   Genes: bpe:BP0379

29. L-Serine hydro-lyase (deaminating), EC 4.3.1.17
   L-Serine <=> Dehydroalanine + H2O  (cytosol)
   Genes: cbra:A6J81_00245 or cbra:A6J81_06410 or cbra:A6J81_22085 or cbra:A6J81_20330

30. Serine Acetyltransferase, EC 2.3.1.30
   Acetyl-CoA + L-Serine <=> CoA + O-Acetyl-L-serine  (cytosol)
   Genes: rha:RHA1_ro05440 or cfd:CFNIH1_05655 or npp:PP1Y_AT7809

31. D-Cysteine Desulfhydrase, EC 4.4.1.15
   D-Cysteine + H2O => NH3 + Pyruvate + H+ + H2S  (cytosol)
   Genes: cbra:A6J81_01460

32. 5-Methylthio-5-deoxy-D-ribose-1-phosphate ketol-isomerase, EC 5.3.1.23
   methylthioribose-1-phosphate <=> methylthioribulose-1-phosphate  (cytosol)
   Genes: sali:L593_07800